MapMan bin: Solute transport > carrier-mediated transport > MFS superfamily > sugar transporter (SUT/SUC)
Species: Allium sativum
Database: MapMan bin assignment (PLAZA 5.0)
Identifier: 24.2.2.4
Parent bin: Solute transport > carrier-mediated transport > MFS superfamily

Genes assigned to this bin (12):
- Asa5G04462
- Asa8G00544
- Asa7G03976
- Asa2G04048
- Asa2G04748
- Asa5G00539
- Asa1G04393
- Asa2G04057
- Asa4G03543
- Asa1G04164
- Asa4G01736
- Asa5G03602
